Organism: Pseudomonas palleroniana. Proteins placed by automatic annotation (unreviewed entries).

Sub-pathway: protein N(6)-(lipoyl)lysine from octanoyl-[acyl-carrier-protein]
Step 1 of 2: lipoyl(octanoyl) transferase (EC 2.3.1.181). Genes: lipB (C9383_18625, A0A1H5AGY5)
  octanoyl-[ACP] + L-lysyl-[protein] = N(6)-octanoyl-L-lysyl-[protein] + holo-[ACP] + H(+) [RHEA:17665]
Step 2 of 2: lipoyl synthase (EC 2.8.1.8). Genes: lipA (C9383_18630, A0A1H5AGS1)
  [[Fe-S] cluster scaffold protein carrying a second [4Fe-4S](2+) cluster] + N(6)-octanoyl-L-lysyl-[protein] + 2 oxidized [2Fe-2S]-[ferredoxin] + 2 S-adenosyl-L-methionine + 4 H(+) = [[Fe-S] cluster scaffold protein] + N(6)-[(R)-dihydrolipoyl]-L-lysyl-[protein] + 4 Fe(3+) + 2 hydrogen sulfide + 2 5'-deoxyadenosine + 2 L-methionine + 2 reduced [2Fe-2S]-[ferredoxin] [RHEA:16585]

Pathway: protein lipoylation via endogenous pathway (protein modification) in Pseudomonas palleroniana.
